One subsystem of EMBL GEMs Helicobacter cetorum MIT 00 7128, a genome-scale metabolic model of Helicobacter cetorum MIT 00 7128: 3 reactions and 2 genes.
The model file names no subsystems; reactions are grouped by the subsystem or pathway that their identifiers have in BiGG, VMH, KEGG or MetaCyc, so a group may be only a fragment of its pathway.

- Agmatine + H2O => H+ + Ammonium + N-Carbamoylputrescine in the cytosol. Agmatine deaminase (EC 3.5.3.12), encoded by WP_014660604.1.
- 2 H+ + 2 H2O + N-Carbamoylputrescine => Bicarbonate + Ammonium + Putrescine in the cytosol. N-carbamoylputrescine amidohydrolase, encoded by WP_014661104.1.
- 3 Ubiquinol-8 [cytosol] + 2 H+ [periplasm] + Nitrite [periplasm] => 3 Ubiquinone-8 [cytosol] + 2 H2O [periplasm] + Ammonium [periplasm]. Nitrite Reductase (Ubiquinole-8, periplasm), no gene assigned.

Subsystem: Nitrogen metabolism